Organism: Allium sativum
Source: MapMan bin assignment (PLAZA 5.0)

Genes assigned to this bin (2):
- Asa3G03306
- Asa6G04414

MapMan bin: Cellular respiration > oxidative phosphorylation > cytochrome c oxidase complex > accessory assembly components > component COX17
Identifier: 2.4.5.2.5
Parent bin: Cellular respiration > oxidative phosphorylation > cytochrome c oxidase complex > accessory assembly components
